Glycogen biosynthesis in Desulfuribacillus stibiiarsenatis

Class: Glycan biosynthesis. Proteins placed by automatic annotation (unreviewed entries).

Member: glucose-1-phosphate adenylyltransferase (EC 2.7.7.27). Genes: glgC (BHU72_08955, A0A1E5L3F2)
  alpha-D-glucose 1-phosphate + ATP + H(+) = ADP-alpha-D-glucose + diphosphate [RHEA:12120]
Member: starch synthase (EC 2.4.1.21). Genes: glgA (BHU72_08965, A0A1E5L3F9)
  [(1->4)-alpha-D-glucosyl](n) + ADP-alpha-D-glucose = [(1->4)-alpha-D-glucosyl](n+1) + ADP + H(+) [RHEA:18189]
Other members. Genes: glgB (BHU72_08950, A0A1E5L3H1)
